A KEGG organism pathway
Organism: Methylorubrum populi (Prokaryotes > Bacteria > Alphaproteobacteria > Methylorubrum)
The steps and any description are KEGG's general ones. This genome's genes are matched to them by orthology.

## Reaction sequence 1
(1) beta-D-Glucose 6-phosphate => D-Glucono-1,5-lactone 6-phosphate. beta-D-Glucose 6-phosphate + NADP+ <=> D-Glucono-1,5-lactone 6-phosphate + NADPH + H+ (R02736, EC 1.1.1.363, 1.1.1.49). Catalysed by glucose-6-phosphate 1-dehydrogenase: Mpop_0516, Mpop_1515, Mpop_2451. Alternatively: beta-D-Glucose 6-phosphate + NAD+ <=> D-Glucono-1,5-lactone 6-phosphate + NADH + H+ (R10907, EC 1.1.1.363). Catalysed by glucose-6-phosphate 1-dehydrogenase: Mpop_0516, Mpop_1515, Mpop_2451.
(2) D-Glucono-1,5-lactone 6-phosphate => 6-Phospho-D-gluconate. D-Glucono-1,5-lactone 6-phosphate + H2O <=> 6-Phospho-D-gluconate (R02035, EC 3.1.1.31). Catalysed by 6-phosphogluconolactonase: Mpop_5372.
(3) 6-Phospho-D-gluconate => D-Ribulose 5-phosphate. 6-Phospho-D-gluconate + NADP+ <=> D-Ribulose 5-phosphate + CO2 + NADPH + H+ (R01528, EC 1.1.1.44). Catalysed by 6-phosphogluconate dehydrogenase: Mpop_5371. Alternatively: 6-Phospho-D-gluconate + NAD+ <=> D-Ribulose 5-phosphate + CO2 + NADH + H+ (R10221, EC 1.1.1.343). Catalysed by 6-phosphogluconate dehydrogenase: Mpop_5371.
(4) D-Ribulose 5-phosphate <=> D-Xylulose 5-phosphate (R01529, EC 5.1.3.1). Catalysed by ribulose-phosphate 3-epimerase: Mpop_0932.
(5) From the product of step 3: D-Ribulose 5-phosphate <=> D-Ribose 5-phosphate. D-Ribose 5-phosphate <=> D-Ribulose 5-phosphate (R01056, EC 5.3.1.6). Catalysed by ribose 5-phosphate isomerase A: Mpop_2254.
(6) D-Ribose 5-phosphate + D-Xylulose 5-phosphate <=> Sedoheptulose 7-phosphate + D-Glyceraldehyde 3-phosphate. Sedoheptulose 7-phosphate + D-Glyceraldehyde 3-phosphate <=> D-Ribose 5-phosphate + D-Xylulose 5-phosphate (R01641, EC 2.2.1.1). Catalysed by transketolase: Mpop_0260, Mpop_0261, Mpop_5017.
(7) Sedoheptulose 7-phosphate + D-Glyceraldehyde 3-phosphate <=> D-Erythrose 4-phosphate + D-Fructose 6-phosphate (R08575, EC 2.2.1.2). Catalysed by transaldolase / glucose-6-phosphate isomerase: Mpop_5018.
(8) D-Erythrose 4-phosphate + D-Xylulose 5-phosphate <=> D-Fructose 6-phosphate + D-Glyceraldehyde 3-phosphate. D-Fructose 6-phosphate + D-Glyceraldehyde 3-phosphate <=> D-Erythrose 4-phosphate + D-Xylulose 5-phosphate (R01067, EC 2.2.1.1). Catalysed by transketolase: Mpop_0260, Mpop_0261, Mpop_5017.
(9) D-Fructose 6-phosphate <=> alpha-D-Glucose 6-phosphate. alpha-D-Glucose 6-phosphate <=> D-Fructose 6-phosphate (R13199, EC 5.3.1.9). Catalysed by transaldolase / glucose-6-phosphate isomerase: Mpop_5018.
(10) alpha-D-Glucose 6-phosphate <=> beta-D-Glucose 6-phosphate (R02739, EC 5.3.1.9). Catalysed by transaldolase / glucose-6-phosphate isomerase: Mpop_5018.

## Reaction sequence 2
(1) beta-D-Glucose 6-phosphate => D-Glucono-1,5-lactone 6-phosphate. Reaction R02736 (Mpop_0516, Mpop_1515, Mpop_2451), as in step 1 of reaction sequence 1.
(2) D-Glucono-1,5-lactone 6-phosphate => 6-Phospho-D-gluconate. Reaction R02035 (Mpop_5372), as in step 2 of reaction sequence 1.
(3) 6-Phospho-D-gluconate => 2-Dehydro-3-deoxy-6-phospho-D-gluconate. 6-Phospho-D-gluconate <=> 2-Dehydro-3-deoxy-6-phospho-D-gluconate + H2O (R02036, EC 4.2.1.12). Catalysed by phosphogluconate dehydratase: Mpop_1963.
(4) 2-Dehydro-3-deoxy-6-phospho-D-gluconate <=> D-Glyceraldehyde 3-phosphate + Pyruvate (R05605, EC 4.1.2.14). Catalysed by 2-dehydro-3-deoxyphosphogluconate aldolase / (4S)-4-hydroxy-2-oxoglutarate aldolase: Mpop_1962.

## Further reactions
  D-Fructose 1,6-bisphosphate <=> D-Glyceraldehyde 3-phosphate. D-Fructose 1,6-bisphosphate <=> Glycerone phosphate + D-Glyceraldehyde 3-phosphate (R01068, EC 4.1.2.13). Catalysed by fructose-bisphosphate aldolase, class II: Mpop_2325.
  D-Ribose 5-phosphate <=> 5-Phospho-alpha-D-ribose 1-diphosphate. ATP + D-Ribose 5-phosphate <=> AMP + 5-Phospho-alpha-D-ribose 1-diphosphate (R01049, EC 2.7.6.1). Catalysed by ribose-phosphate pyrophosphokinase: Mpop_4332.
  D-Xylulose 5-phosphate => D-Glyceraldehyde 3-phosphate. D-Xylulose 5-phosphate + Orthophosphate <=> Acetyl phosphate + D-Glyceraldehyde 3-phosphate + H2O (R01621, EC 4.1.2.9). Catalysed by xylulose-5-phosphate/fructose-6-phosphate phosphoketolase: Mpop_0538.
  D-Fructose 1,6-bisphosphate => D-Fructose 6-phosphate. D-Fructose 1,6-bisphosphate + H2O <=> D-Fructose 6-phosphate + Orthophosphate (R00762, EC 3.1.3.11). Catalysed by fructose-1,6-bisphosphatase I: Mpop_0919; fructose-1,6-bisphosphatase II / sedoheptulose-1,7-bisphosphatase: Mpop_1921.
  alpha-D-Glucose 6-phosphate <=> beta-D-Fructose 6-phosphate (R02740, EC 5.3.1.9). Catalysed by transaldolase / glucose-6-phosphate isomerase: Mpop_5018.
  D-Gluconic acid => 6-Phospho-D-gluconate. ATP + D-Gluconic acid <=> ADP + 6-Phospho-D-gluconate (R01737, EC 2.7.1.12). Catalysed by gluconokinase: Mpop_3661.
  D-Gluconic acid => 2-Keto-D-gluconic acid. D-Gluconic acid + FAD <=> 2-Keto-D-gluconic acid + FADH2 (R01741, EC 1.1.99.3). Catalysed by gluconate 2-dehydrogenase alpha chain: Mpop_4202; gluconate 2-dehydrogenase gamma chain: Mpop_4203.
  D-Glycerate => 2-Phospho-D-glycerate. D-Glycerate + ATP <=> 2-Phospho-D-glycerate + ADP (R08572, EC 2.7.1.165). Catalysed by glycerate 2-kinase: Mpop_2869, Mpop_4659.
  D-Glucono-1,5-lactone => D-Gluconic acid. D-Glucono-1,5-lactone + H2O <=> D-Gluconic acid (R01519, EC 3.1.1.17). Catalysed by gluconolactonase: Mpop_0588, Mpop_1059.
  alpha-D-Ribose 1-phosphate <=> D-Ribose 5-phosphate (R01057, EC 5.4.2.2, 5.4.2.7). Catalysed by phosphoglucomutase: Mpop_3010; phosphopentomutase: Mpop_1825; phosphomannomutase / phosphoglucomutase: Mpop_3552, Mpop_4607.
  beta-D-Glucose <=> D-Glucono-1,5-lactone. beta-D-Glucose + NAD+ <=> D-Glucono-1,5-lactone + NADH + H+ (R01520, EC 1.1.1.47). Catalysed by glucose 1-dehydrogenase: Mpop_1521.
  beta-D-Glucose <=> D-Glucono-1,5-lactone. beta-D-Glucose + NADP+ <=> D-Glucono-1,5-lactone + NADPH + H+ (R01521, EC 1.1.1.47). Catalysed by glucose 1-dehydrogenase: Mpop_1521.
  2-Deoxy-D-ribose 1-phosphate <=> 2-Deoxy-D-ribose 5-phosphate (R02749, EC 5.4.2.7). Catalysed by phosphopentomutase: Mpop_1825.
  2-Deoxy-D-ribose 5-phosphate <=> D-Glyceraldehyde 3-phosphate. 2-Deoxy-D-ribose 5-phosphate <=> D-Glyceraldehyde 3-phosphate + Acetaldehyde (R01066, EC 4.1.2.4). Catalysed by deoxyribose-phosphate aldolase: Mpop_3147.

## Compounds on the reference map, across all species
Pyruvate; D-Glucose; D-Fructose 6-phosphate; D-Ribose 5-phosphate; D-Glyceraldehyde 3-phosphate; 5-Phospho-alpha-D-ribose 1-diphosphate; D-Ribose; 3-Phospho-D-glycerate; D-Glucono-1,5-lactone; D-Ribulose 5-phosphate; 2-Dehydro-3-deoxy-D-gluconate; beta-D-Glucose; D-Xylulose 5-phosphate; D-Gluconic acid; D-Glycerate; D-Erythrose 4-phosphate; 6-Phospho-D-gluconate; D-Fructose 1,6-bisphosphate; D-Glyceraldehyde; alpha-D-Ribose 1-phosphate; 2-Phospho-D-glycerate; alpha-D-Glucose 6-phosphate; 2-Deoxy-D-ribose 1-phosphate; 2-Deoxy-D-ribose 5-phosphate; D-Ribose 1,5-bisphosphate; beta-D-Glucose 6-phosphate; D-Ribulose 1,5-bisphosphate; 6-Phospho-2-dehydro-D-gluconate; D-Glucono-1,5-lactone 6-phosphate; Deoxyribose; Sedoheptulose; 2-Amino-2-deoxy-D-gluconate; 2-Dehydro-3-deoxy-6-phospho-D-gluconate; Sedoheptulose 7-phosphate; D-arabino-Hex-3-ulose 6-phosphate; 2-Keto-D-gluconic acid; D-Glucosaminate-6-phosphate

Name of this pathway: Pentose phosphate pathway - Methylorubrum populi
KEGG pathway mpo00030
Class: Metabolism > Carbohydrate metabolism

The pentose phosphate pathway is a process of glucose turnover that produces NADPH as reducing equivalents and pentoses as essential parts of nucleotides. There are two different phases in the pathway. One is irreversible oxidative phase in which glucose-6P is converted to ribulose-5P by oxidative decarboxylation, and NADPH is generated. The other is reversible non-oxidative phase in which phosphorylated sugars are interconverted to generate xylulose-5P, ribulose-5P, and ribose-5P. Phosphoribosyl pyrophosphate (PRPP) formed from ribose-5P is an activated compound used in the biosynthesis of histidine and purine/pyrimidine nucleotides. This pathway map also shows the Entner-Doudoroff pathway where 6-P-gluconate is dehydrated and then cleaved into pyruvate and glyceraldehyde-3P.

## Modules complete in this genome
  Pentose phosphate pathway (Pentose phosphate cycle) (M00004)
  PRPP biosynthesis, ribose-5P => PRPP (M00005)
  Pentose phosphate pathway, oxidative phase, glucose-6P => ribulose-5P (M00006)
  Pentose phosphate pathway, non-oxidative phase, fructose-6P => ribose-5P (M00007)
  Entner-Doudoroff pathway, glucose-6P => glyceraldehyde-3P + pyruvate (M00008)

## Related pathways
  Glycolysis / Gluconeogenesis; Pentose and glucuronate interconversions; Galactose metabolism; Purine metabolism; Pyrimidine metabolism; Histidine metabolism; Glyoxylate and dicarboxylate metabolism; Vitamin B6 metabolism
